Phytohormone action > signalling peptides > NCRP (non-cysteine-rich-peptide) category > IDL-peptide activity > IDA/IDL-precursor polypeptide
Populus trichocarpa, MapMan bin assignment (PLAZA 5.0)

Identifier: 11.10.1.5.1
Parent bin: Phytohormone action > signalling peptides > NCRP (non-cysteine-rich-peptide) category > IDL-peptide activity

Genes assigned to this bin (8):
- Potri.016G134100
- Potri.002G070401
- Potri.013G074000
- Potri.008G114600
- Potri.007G110700
- Potri.005G057400
- Potri.005G189900
- Potri.010G131500
